Translation factors in Desemzia incerta EGm139

Genome GCF_030126965.1 (Bacilli); 11 of 21 orthologous groups present.

- TufA, Translation elongation factor EF-Tu, a GTPase (COG0050): QNK01_RS03090 (WP_284029838.1, 395 aa)
- Pth, Peptidyl-tRNA hydrolase (COG0193; EC 3.1.1.29): QNK01_RS04360 (WP_284030001.1, 186 aa)
- PrfA, Protein chain release factor RF1 (COG0216): QNK01_RS00210 (WP_284029471.1, 359 aa)
- Efp, Translation elongation factor P (EF-P)/translation initiation factor 5A (eIF-5A) (COG0231): QNK01_RS07230 (WP_284028877.1, 185 aa)
- Tsf, Translation elongation factor EF-Ts (COG0264): QNK01_RS09855 (WP_284029218.1, 293 aa)
- InfC, Translation initiation factor IF-3 (COG0290): QNK01_RS07625 (WP_092479735.1, 174 aa)
- InfA, Translation initiation factor IF-1 (COG0361): QNK01_RS02965 (WP_092480922.1, 72 aa)
- FusA, Translation elongation factor EF-G, a GTPase (COG0480): QNK01_RS03095 (WP_092480896.1, 696 aa)
- InfB, Translation initiation factor IF-2, a GTPase (COG0532): QNK01_RS09800 (WP_284029210.1, 790 aa)
- PrfB, Protein chain release factor PrfB (COG1186): QNK01_RS05910 (WP_143084247.1, 368 aa)
- PrfC, Peptide chain release factor RF-3 (COG4108): QNK01_RS07810 (WP_230524670.1, 527 aa)
Not found in this genome: SUI1 (COG0023), SUI2 (COG1093), GCD2 (COG1184), eRF1 (COG1503), GCD7 (COG1601), TIF6 (COG1976), EFB1 (COG2092), SelB (COG3276), TEF1 (COG5256), GCD11 (COG5257)
